Organism: Camellia sinensis var. sinensis. Proteins placed by automatic annotation (unreviewed entries).

Sub-pathway: 5-amino-6-(D-ribitylamino)uracil from GTP
Step 1 of 4: GTP cyclohydrolase II (EC 3.5.4.25). Genes: TEA_030090 (A0A4S4DTQ0), TEA_002210 (A0A4S4DXX0), TEA_001640 (A0A4S4EPE7)
  GTP + 4 H2O = 2,5-diamino-6-hydroxy-4-(5-phosphoribosylamino)-pyrimidine + formate + 2 phosphate + 3 H(+) [RHEA:23704]
Step 3 of 4: 5-amino-6-(5-phosphoribosylamino)uracil reductase (EC 1.1.1.193). Genes: TEA_005238 (A0A4S4DV40)
  5-amino-6-(5-phospho-D-ribitylamino)uracil + NADP(+) = 5-amino-6-(5-phospho-D-ribosylamino)uracil + NADPH + H(+) [RHEA:17845]
  2,5-diamino-6-hydroxy-4-(5-phosphoribosylamino)-pyrimidine + H2O = 2,5,6-triamino-4-hydroxypyrimidine + D-ribose 5-phosphate [RHEA:23436]
  5-amino-6-(5-phospho-D-ribosylamino)uracil + H2O = 5,6-diaminouracil + D-ribose 5-phosphate [RHEA:55020]

Sub-pathway: riboflavin from 2-hydroxy-3-oxobutyl phosphate and 5-amino-6-(D-ribitylamino)uracil
Step 1 of 2: 6,7-dimethyl-8-ribityllumazine synthase (EC 2.5.1.78). Genes: TEA_029529 (A0A4S4D7N7)
  (2S)-2-hydroxy-3-oxobutyl phosphate + 5-amino-6-(D-ribitylamino)uracil = 6,7-dimethyl-8-(1-D-ribityl)lumazine + phosphate + 2 H2O + H(+) [RHEA:26152]

Not placed at a step:
Other members. Genes: TEA_005813 (A0A4S4EWE7), TEA_012957 (A0A4S4F5D7)

Pathway: riboflavin biosynthesis (cofactor biosynthesis) in Camellia sinensis var. sinensis.
